# Vesicle trafficking > post-Golgi trafficking > clathrin coated vesicle (CCV) machinery > AP-1 trans-Golgi network cargo adaptor complex > medium subunit mu (AP1M)

Organism: Tarenaya hassleriana
Source: MapMan bin assignment (PLAZA 5.0)

Genes assigned to this bin (3):
- THA.LOC104809583
- THA.LOC104819369
- THA.LOC104823652

Identifier: 22.3.1.2.3
Parent bin: Vesicle trafficking > post-Golgi trafficking > clathrin coated vesicle (CCV) machinery > AP-1 trans-Golgi network cargo adaptor complex
